L-cysteine biosynthesis in Enterococcus devriesei

Class: Amino-acid biosynthesis. Proteins placed by automatic annotation (unreviewed entries).

Sub-pathway: L-cysteine from L-serine
Step 1 of 2: serine O-acetyltransferase (EC 2.3.1.30). Genes: RV00_GL001930 (A0A1L8SWY7)
  L-serine + acetyl-CoA = O-acetyl-L-serine + CoA [RHEA:24560]
Step 2 of 2: cysteine synthase (EC 2.5.1.47). Genes: RV00_GL002977 (A0A1L8ST36)
  O-acetyl-L-serine + hydrogen sulfide = L-cysteine + acetate [RHEA:14829]
